Organism: Marmota marmota marmota. Proteins placed by automatic annotation (unreviewed entries).

Member: molybdopterin synthase (EC 2.8.1.12). Genes: MOCS2 (A0A8C5ZBD5)
  2 [molybdopterin-synthase sulfur-carrier protein]-C-terminal-Gly-aminoethanethioate + cyclic pyranopterin phosphate + H2O = molybdopterin + 2 [molybdopterin-synthase sulfur-carrier protein]-C-terminal Gly-Gly + 2 H(+) [RHEA:26333]
Member: molybdopterin molybdotransferase (EC 2.10.1.1); molybdopterin adenylyltransferase (EC 2.7.7.75). Genes: GPHN (A0A8C6A2U6)
  adenylyl-molybdopterin + molybdate = Mo-molybdopterin + AMP + H(+) [RHEA:35047]
  molybdopterin + ATP + H(+) = adenylyl-molybdopterin + diphosphate [RHEA:31331]
Member: molybdopterin-synthase adenylyltransferase (EC 2.7.7.80); molybdopterin synthase sulfurtransferase (EC 2.8.1.11). Genes: MOCS3 (A0A8C5Z308)
  [molybdopterin-synthase sulfur-carrier protein]-C-terminal Gly-Gly + ATP + H(+) = [molybdopterin-synthase sulfur-carrier protein]-C-terminal Gly-Gly-AMP + diphosphate [RHEA:43616]
  [molybdopterin-synthase sulfur-carrier protein]-C-terminal Gly-Gly-AMP + S-sulfanyl-L-cysteinyl-[cysteine desulfurase] + AH2 = [molybdopterin-synthase sulfur-carrier protein]-C-terminal-Gly-aminoethanethioate + L-cysteinyl-[cysteine desulfurase] + A + AMP + 2 H(+) [RHEA:48612]
Member: cyclic pyranopterin monophosphate synthase (EC 4.6.1.17); GTP 3',8-cyclase (EC 4.1.99.22). Genes: MOCS1 (A0A8C6AD40)
  (8S)-3',8-cyclo-7,8-dihydroguanosine 5'-triphosphate = cyclic pyranopterin phosphate + diphosphate [RHEA:49580]
  GTP + AH2 + S-adenosyl-L-methionine = (8S)-3',8-cyclo-7,8-dihydroguanosine 5'-triphosphate + 5'-deoxyadenosine + L-methionine + A + H(+) [RHEA:49576]

Pathway: molybdopterin biosynthesis (cofactor biosynthesis) in Marmota marmota marmota.
